A KEGG organism pathway
Organism: Cyanothece sp. PCC 7425 (Prokaryotes > Bacteria > Cyanobacteriota > Cyanothece)
Projected from a reference pathway through KEGG orthologs, so not all of it need apply to this organism.

[Reaction sequence 1]
1. Glycine + Lipoylprotein <=> [Protein]-S8-aminomethyldihydrolipoyllysine + CO2 (R03425, EC 1.4.4.2). Catalysed by glycine cleavage system P protein (glycine dehydrogenase): Cyan7425_2217.
2. [Protein]-S8-aminomethyldihydrolipoyllysine + Tetrahydrofolate <=> Dihydrolipoylprotein + 5,10-Methylenetetrahydrofolate + Ammonia (R04125, EC 2.1.2.10). Catalysed by glycine cleavage system T protein (aminomethyltransferase): Cyan7425_2037.
3. Dihydrolipoylprotein => Lipoylprotein. Dihydrolipoylprotein + NAD+ <=> Lipoylprotein + NADH + H+ (R03815, EC 1.8.1.4). Catalysed by dihydrolipoyl dehydrogenase: Cyan7425_5041.
4. From the substrate of step 2: Glycine + Tetrahydrofolate => Ammonia + 5,10-Methylenetetrahydrofolate. Glycine + Tetrahydrofolate + NAD+ <=> 5,10-Methylenetetrahydrofolate + Ammonia + CO2 + NADH + H+ (R01221, EC 1.4.1.27). Catalysed by glycine cleavage system P protein (glycine dehydrogenase): Cyan7425_2217; dihydrolipoyl dehydrogenase: Cyan7425_5041; glycine cleavage system T protein (aminomethyltransferase): Cyan7425_2037; glycine cleavage system H protein: Cyan7425_2036.

[Reaction sequence 2 (genes listed for only part of it)]
1. L-Aspartate => 4-Phospho-L-aspartate. Reaction R00480. No gene is listed for this step.
2. 4-Phospho-L-aspartate => L-Aspartate 4-semialdehyde. L-Aspartate 4-semialdehyde + Orthophosphate + NADP+ <=> 4-Phospho-L-aspartate + NADPH + H+ (R02291, EC 1.2.1.11). Catalysed by aspartate-semialdehyde dehydrogenase: Cyan7425_4362.
3. L-Aspartate 4-semialdehyde <=> L-Homoserine. L-Homoserine + NAD+ <=> L-Aspartate 4-semialdehyde + NADH + H+ (R01773, EC 1.1.1.3). Catalysed by homoserine dehydrogenase: Cyan7425_4262. Alternatively: L-Homoserine + NADP+ <=> L-Aspartate 4-semialdehyde + NADPH + H+ (R01775, EC 1.1.1.3). Catalysed by homoserine dehydrogenase: Cyan7425_4262.
4. L-Homoserine => O-Phospho-L-homoserine. ATP + L-Homoserine <=> ADP + O-Phospho-L-homoserine (R01771, EC 2.7.1.39). Catalysed by homoserine kinase: Cyan7425_5245.
5. O-Phospho-L-homoserine => L-Threonine. O-Phospho-L-homoserine + H2O <=> L-Threonine + Orthophosphate (R01466, EC 4.2.3.1). Catalysed by threonine synthase: Cyan7425_4338, Cyan7425_5014.

[Further reactions]
* Glycine <=> L-Serine. 5,10-Methylenetetrahydrofolate + Glycine + H2O <=> Tetrahydrofolate + L-Serine (R00945, EC 2.1.2.1). Catalysed by glycine hydroxymethyltransferase: Cyan7425_1678.
* L-Serine => Pyruvate. L-Serine <=> Pyruvate + Ammonia (R00220, EC 4.3.1.19). Catalysed by threonine dehydratase: Cyan7425_3269.
* 3-Phospho-D-glycerate <=> 3-Phosphonooxypyruvate. 3-Phospho-D-glycerate + NAD+ <=> 3-Phosphonooxypyruvate + NADH + H+ (R01513, EC 1.1.1.95). Catalysed by D-3-phosphoglycerate dehydrogenase / 2-oxoglutarate reductase: Cyan7425_3375.
* Betaine aldehyde => Betaine. Betaine aldehyde + NAD+ + H2O <=> Betaine + NADH + 2 H+ (R02565, EC 1.2.1.8). Catalysed by betaine-aldehyde dehydrogenase: Cyan7425_2741.
* Betaine aldehyde => Betaine. Betaine aldehyde + NADP+ + H2O <=> Betaine + NADPH + 2 H+ (R02566, EC 1.2.1.8). Catalysed by betaine-aldehyde dehydrogenase: Cyan7425_2741.
* Aminoacetone => Methylglyoxal. Aminoacetone + H2O + Oxygen <=> Methylglyoxal + Ammonia + Hydrogen peroxide (R02529, EC 1.4.3.21, 1.4.3.4). Catalysed by monoamine oxidase: Cyan7425_3896; primary-amine oxidase: Cyan7425_1871.
* Glycine => Guanidinoacetate. L-Arginine + Glycine <=> L-Ornithine + Guanidinoacetate (R00565, EC 2.1.4.1). Catalysed by glycine amidinotransferase: Cyan7425_3009.
* L-Allothreonine => L-2-Amino-3-oxobutanoic acid. L-Allothreonine + NADP+ <=> L-2-Amino-3-oxobutanoic acid + NADPH + H+ (R10851, EC 1.1.1.381). Catalysed by 3-hydroxy acid dehydrogenase / malonic semialdehyde reductase: Cyan7425_1650.
* L-Threonine => 2-Oxobutanoate. L-Threonine <=> 2-Oxobutanoate + Ammonia (R00996, EC 4.3.1.19). Catalysed by threonine dehydratase: Cyan7425_3269.
* L-Serine => L-Tryptophan. L-Serine + Indoleglycerol phosphate <=> L-Tryptophan + D-Glyceraldehyde 3-phosphate + H2O (R02722, EC 4.2.1.20). Catalysed by tryptophan synthase alpha chain: Cyan7425_1463; tryptophan synthase beta chain: Cyan7425_4724.
* D-Glycerate => 3-Phospho-D-glycerate. ATP + D-Glycerate <=> ADP + 3-Phospho-D-glycerate (R01514, EC 2.7.1.31). Catalysed by D-glycerate 3-kinase: Cyan7425_0459.
* 2-Phospho-D-glycerate <=> 3-Phospho-D-glycerate (R01518, EC 5.4.2.12). Catalysed by 2,3-bisphosphoglycerate-independent phosphoglycerate mutase: Cyan7425_4040.

Name of this pathway: Glycine, serine and threonine metabolism - Cyanothece sp. PCC 7425
KEGG pathway cyn00260
Class: Metabolism > Amino acid metabolism

[Modules complete in this genome]
* Glycine cleavage system (M00621)
